Tryptophan metabolism - Teichococcus cervicalis
KEGG pathway rcv00380
Organism: Teichococcus cervicalis (Prokaryotes > Bacteria > Alphaproteobacteria > Roseomonas)
Derived from the reference map by orthology, which does not show that the pathway is active here.
Class: Metabolism > Amino acid metabolism

Reactions:
- L-Tryptophan => L-Formylkynurenine. L-Tryptophan + Oxygen <=> L-Formylkynurenine (R00678, EC 1.13.11.11). Catalysed by tryptophan 2,3-dioxygenase: kynA (PFY06_06040).
- L-Formylkynurenine => L-Kynurenine. L-Formylkynurenine + H2O <=> Formate + L-Kynurenine (R01959, EC 3.5.1.9). Catalysed by arylformamidase: PFY06_01665.
- 3-Hydroxyanthranilate => Cinnavalininate. 2 3-Hydroxyanthranilate + 4 Oxygen <=> Cinnavalininate + 2 Superoxide + 2 Hydrogen peroxide + 2 H+ (R02670, EC 1.11.1.6). Catalysed by catalase: PFY06_18300.
- Indole-3-acetaldehyde => Indole-3-acetate. Indole-3-acetaldehyde + NAD+ + H2O <=> Indole-3-acetate + NADH + H+ (R02678, EC 1.2.1.3). Catalysed by aldehyde dehydrogenase (NAD+): PFY06_06960, PFY06_12025, PFY06_21380.
- (Indol-3-yl)acetamide => Indole-3-acetate. (Indol-3-yl)acetamide + H2O <=> Indole-3-acetate + Ammonia (R03096, EC 3.5.1.4). Catalysed by amidase: PFY06_18030, PFY06_19640, PFY06_04185, PFY06_13325.
- 3-Indoleacetonitrile => (Indol-3-yl)acetamide. (Indol-3-yl)acetamide <=> 3-Indoleacetonitrile + H2O (R04020, EC 4.2.1.84). Catalysed by nitrile hydratase subunit alpha: nthA (PFY06_18525); nitrile hydratase subunit beta: nthB (PFY06_18530).
- Formylanthranilate => Anthranilate. Formylanthranilate + H2O <=> Formate + Anthranilate (R00988, EC 3.5.1.9). Catalysed by arylformamidase: PFY06_01665.
- 2-Oxoadipate => Glutaryl-CoA. 2-Oxoadipate + CoA + NAD+ <=> Glutaryl-CoA + CO2 + NADH + H+ (R01933, EC 1.2.1.-). Catalysed by dihydrolipoyl dehydrogenase: lpdA (PFY06_05265), lpdA (PFY06_09155); 2-oxoglutarate dehydrogenase E2 component (dihydrolipoamide succinyltransferase): odhB (PFY06_05245).
- Glutaryl-CoA => Crotonoyl-CoA. Glutaryl-CoA + Electron-transferring flavoprotein <=> Crotonoyl-CoA + Reduced electron-transferring flavoprotein + CO2 (R02488, EC 1.3.8.6). Catalysed by glutaryl-CoA dehydrogenase: PFY06_15295.
- Crotonoyl-CoA => (S)-3-Hydroxybutanoyl-CoA. (S)-3-Hydroxybutanoyl-CoA <=> Crotonoyl-CoA + H2O (R03026, EC 4.2.1.17). Catalysed by enoyl-CoA hydratase: PFY06_17375.
- Acetoacetyl-CoA => Acetyl-CoA. 2 Acetyl-CoA <=> CoA + Acetoacetyl-CoA (R00238, EC 2.3.1.9). Catalysed by acetyl-CoA C-acetyltransferase: PFY06_16485, PFY06_17695, PFY06_02220, PFY06_04130.
- 5-Hydroxy-N-formylkynurenine => 5-Hydroxykynurenine. 5-Hydroxy-N-formylkynurenine + H2O <=> 5-Hydroxykynurenine + Formate (R04911, EC 3.5.1.9). Catalysed by arylformamidase: PFY06_01665.
- 5-Hydroxyindoleacetaldehyde => 5-Hydroxyindoleacetate. 5-Hydroxyindoleacetaldehyde + NAD+ + H2O <=> 5-Hydroxyindoleacetate + H+ + NADH (R04903, EC 1.2.1.3). Catalysed by aldehyde dehydrogenase (NAD+): PFY06_06960, PFY06_12025, PFY06_21380.
